Digestion

Organism: Plasmodium falciparum
Source: Reactome R-PFA-8935690; GO: digestion (GO:0007586)

Inferred computationally, by protein orthology, from the curated human pathway; names of forms and residue numbers follow that pathway's proteins.

References, PMID: 7555019

Part of: Digestion and absorption
Child pathways:
- Digestion of dietary carbohydrate
- Digestion of dietary lipid

Members (sub-pathways included) (2): CHT1, PF3D7_1126600